Hydrogen sulfide biosynthesis in Lutimaribacter saemankumensis

Class: Sulfur metabolism. Proteins placed by automatic annotation (unreviewed entries).

Sub-pathway: sulfite from sulfate
Step 1 of 3: sulfate adenylyltransferase (EC 2.7.7.4); adenylyl-sulfate kinase (EC 2.7.1.25). Genes: cysC (SAMN05421850_10835, A0A1G8QPD8)
  sulfate + ATP + H(+) = adenosine 5'-phosphosulfate + diphosphate [RHEA:18133]
  adenosine 5'-phosphosulfate + ATP = 3'-phosphoadenylyl sulfate + ADP + H(+) [RHEA:24152]
